Organism: Modestobacter italicus. Proteins placed by automatic annotation (unreviewed entries).

Sub-pathway: UMP from uracil
Step 1 of 1: uracil phosphoribosyltransferase (EC 2.4.2.9). Genes: upp (MODMU_4793, I4F3G1)
  UMP + diphosphate = 5-phospho-alpha-D-ribose 1-diphosphate + uracil [RHEA:13017]

Pathway: UMP biosynthesis via salvage pathway (pyrimidine metabolism) in Modestobacter italicus.
